RNA degradation - Micrococcus porci
KEGG pathway mpor03018
Organism: Micrococcus porci (Prokaryotes > Bacteria > Actinomycetota > Micrococcus)
Derived from the reference map by orthology, which does not show that the pathway is active here.
Class: Genetic Information Processing > Folding, sorting and degradation

The correct processing, quality control and turnover of cellular RNA molecules are critical to many aspects in the expression of genetic information. In eukaryotes, two major pathways of mRNA decay exist and both pathways are initiated by poly(A) shortening of the mRNA. In the 5' to 3' pathway, this is followed by decapping which then permits the 5' to 3' exonucleolytic degradation of transcripts. In the 3' to 5' pathway, the exosome, a large multisubunit complex, plays a key role. The exosome exists in archaeal cells, too. In bacteria, endoribonuclease E, a key enzyme involved in RNA decay and processing, organizes a protein complex called degradosome. RNase E or R interacts with the phosphate-dependent exoribonuclease polynucleotide phosphorylase, DEAD-box helicases, and additional factors in the RNA-degrading complex.

## Genes
* KW076_09140: Rne/Rng family ribonuclease [K08300; EC 3.1.26.12]
* eno (KW076_03430): phosphopyruvate hydratase [K01689; EC 4.2.1.11]
* eno (KW076_11920): phosphopyruvate hydratase [K01689; EC 4.2.1.11]
* KW076_10740: polyribonucleotide nucleotidyltransferase [K00962; EC 2.7.7.8]
* KW076_05240: DEAD/DEAH box helicase [K05592; EC 5.6.2.7]
* KW076_00160: RecQ family ATP-dependent DNA helicase [K03654; EC 5.6.2.4]
* rho (KW076_10255): transcription termination factor Rho [K03628]
* KW076_02330: ribonuclease J [K12574; EC 3.1.-.-]
* dnaK (KW076_04640): molecular chaperone DnaK [K04043]
* groL (KW076_05765): chaperonin GroEL [K04077; EC 5.6.1.7]
* groL (KW076_12350): chaperonin GroEL [K04077; EC 5.6.1.7]
* ppk2 (KW076_05620): polyphosphate kinase 2 [K22468; EC 2.7.4.34]
* ppk2 (KW076_09575): polyphosphate kinase 2 [K22468; EC 2.7.4.34]
* KW076_01945: CCA tRNA nucleotidyltransferase [K00970; EC 2.7.7.19]
